L-tryptophan degradation via kynurenine pathway in Paracoccus sigandri

Class: Amino-acid degradation. Proteins placed by automatic annotation (unreviewed entries).

Sub-pathway: L-kynurenine from L-tryptophan
Step 1 of 2: tryptophan 2,3-dioxygenase (EC 1.13.11.11). Genes: kynA (D3P05_11315, A0A419A6H9)
  L-tryptophan + O2 = N-formyl-L-kynurenine [RHEA:24536]
